Fatty acid biosynthesis in Geodermatophilus obscurus DSM 43160

Class: Lipid metabolism. Proteins placed by automatic annotation (unreviewed entries).

Member: beta-ketoacyl-[acyl-carrier-protein] synthase III (EC 2.3.1.180). Genes: fabH (Gobs_3511, D2SBJ6)
  malonyl-[ACP] + acetyl-CoA + H(+) = 3-oxobutanoyl-[ACP] + CO2 + CoA [RHEA:12080]
Member: 3-oxoacyl-[acyl-carrier-protein] reductase (EC 1.1.1.100). Genes: Gobs_2104 (D2SFN4)
  a (3R)-hydroxyacyl-[ACP] + NADP(+) = a 3-oxoacyl-[ACP] + NADPH + H(+) [RHEA:17397]
Other members. Genes: Gobs_0152 (D2S3T0), acpP (Gobs_3512, D2SBJ7)
